# Alanine, aspartate and glutamate metabolism - Flavobacterium gilvum
KEGG pathway fgl00250
Organism: Flavobacterium gilvum (Prokaryotes > Bacteria > Bacteroidota > Flavobacterium)
The steps and any description are KEGG's general ones. This genome's genes are matched to them by orthology.
Class: Metabolism > Amino acid metabolism

Reactions:
* Succinate semialdehyde => Succinate. Succinate semialdehyde + NAD+ + H2O <=> Succinate + NADH + H+ (R00713, EC 1.2.1.16). Catalysed by succinate-semialdehyde dehydrogenase / glutarate-semialdehyde dehydrogenase: EM308_16590.
* Succinate semialdehyde => Succinate. Succinate semialdehyde + NADP+ + H2O <=> Succinate + NADPH + H+ (R00714, EC 1.2.1.16, 1.2.1.79). Catalysed by succinate-semialdehyde dehydrogenase / glutarate-semialdehyde dehydrogenase: EM308_16590.
* L-Glutamate <=> Ammonia + 2-Oxoglutarate. L-Glutamate + NADP+ + H2O <=> 2-Oxoglutarate + Ammonia + NADPH + H+ (R00248, EC 1.4.1.13, 1.4.1.4). Catalysed by glutamate dehydrogenase (NADP+): EM308_03345; glutamate synthase (NADPH) large chain: EM308_09165; glutamate synthase (NADPH) small chain: gltD (EM308_09160).
* L-Glutamine + 2-Oxoglutarate => L-Glutamate. 2 L-Glutamate + NADP+ <=> L-Glutamine + 2-Oxoglutarate + NADPH + H+ (R00114, EC 1.4.1.13). Catalysed by glutamate synthase (NADPH) large chain: EM308_09165; glutamate synthase (NADPH) small chain: gltD.
* L-Glutamate => L-Glutamine. ATP + L-Glutamate + Ammonia <=> ADP + Orthophosphate + L-Glutamine (R00253, EC 6.3.1.2). Catalysed by glutamine synthetase: EM308_08975, EM308_08980.
* L-Glutamine => Ammonia + L-Glutamate. L-Glutamine + H2O <=> L-Glutamate + Ammonia (R00256, EC 6.3.5.5). Catalysed by carbamoyl-phosphate synthase large subunit: EM308_17505; carbamoyl-phosphate synthase small subunit: EM308_00875.
* L-Glutamine => Carbamoyl phosphate. 2 ATP + L-Glutamine + HCO3- + H2O <=> 2 ADP + Orthophosphate + L-Glutamate + Carbamoyl phosphate (R00575, EC 6.3.5.5). Catalysed by carbamoyl-phosphate synthase large subunit: EM308_17505; carbamoyl-phosphate synthase small subunit: EM308_00875.
* 2-Oxoglutaramate => 2-Oxoglutarate. 2-Oxoglutaramate + H2O <=> 2-Oxoglutarate + Ammonia (R00269, EC 3.5.1.3). Catalysed by omega-amidase: EM308_02895.
* L-Glutamine => D-Glucosamine 6-phosphate. L-Glutamine + D-Fructose 6-phosphate <=> L-Glutamate + D-Glucosamine 6-phosphate (R00768, EC 2.6.1.16). Catalysed by glutamine---fructose-6-phosphate transaminase (isomerizing): EM308_05000.
* L-Glutamine => 5-Phosphoribosylamine. 5-Phosphoribosylamine + Diphosphate + L-Glutamate <=> L-Glutamine + 5-Phospho-alpha-D-ribose 1-diphosphate + H2O (R01072, EC 2.4.2.14). Catalysed by amidophosphoribosyltransferase: EM308_02970.
* (S)-1-Pyrroline-5-carboxylate <=> L-Glutamate. (S)-1-Pyrroline-5-carboxylate + NAD+ + 2 H2O <=> L-Glutamate + NADH + H+ (R00707, EC 1.2.1.88). Catalysed by 1-pyrroline-5-carboxylate dehydrogenase: EM308_06805.
* (S)-1-Pyrroline-5-carboxylate <=> L-Glutamate. (S)-1-Pyrroline-5-carboxylate + NADP+ + 2 H2O <=> L-Glutamate + NADPH + H+ (R00708, EC 1.2.1.88). Catalysed by 1-pyrroline-5-carboxylate dehydrogenase: EM308_06805.
* Pyruvate => L-Alanine. L-Alanine + NAD+ + H2O <=> Pyruvate + Ammonia + NADH + H+ (R00396, EC 1.4.1.1). Catalysed by alanine dehydrogenase: EM308_08130, EM308_11370.
* 2-Oxosuccinamate => Oxaloacetate. 2-Oxosuccinamate + H2O <=> Oxaloacetate + Ammonia (R00348, EC 3.5.1.3). Catalysed by omega-amidase: EM308_02895.
* L-Aspartate <=> Oxaloacetate. L-Aspartate + 2-Oxoglutarate <=> Oxaloacetate + L-Glutamate (R00355, EC 2.6.1.1). Catalysed by aspartate aminotransferase: EM308_06790, EM308_08810.
* L-Aspartate => Oxaloacetate. L-Aspartate + H2O + Oxygen <=> Oxaloacetate + Ammonia + Hydrogen peroxide (R00357, EC 1.4.3.16). Catalysed by L-aspartate oxidase: EM308_07825.
* L-Asparagine => L-Aspartate. L-Asparagine + H2O <=> L-Aspartate + Ammonia (R00485, EC 3.5.1.1). Catalysed by L-asparaginase: EM308_05545, ansB (EM308_17170).
* L-Aspartate => Fumarate. L-Aspartate <=> Fumarate + Ammonia (R00490, EC 4.3.1.1). Catalysed by aspartate ammonia-lyase: EM308_17175.
* L-Aspartate => N6-(1,2-Dicarboxyethyl)-AMP. GTP + IMP + L-Aspartate <=> GDP + Orthophosphate + N6-(1,2-Dicarboxyethyl)-AMP (R01135, EC 6.3.4.4). Catalysed by adenylosuccinate synthase: EM308_08650.
* N6-(1,2-Dicarboxyethyl)-AMP => Fumarate. N6-(1,2-Dicarboxyethyl)-AMP <=> Fumarate + AMP (R01083, EC 4.3.2.2). Catalysed by adenylosuccinate lyase: EM308_17450.
* L-Aspartate => N-Carbamoyl-L-aspartate. Carbamoyl phosphate + L-Aspartate <=> Orthophosphate + N-Carbamoyl-L-aspartate (R01397, EC 2.1.3.2). Catalysed by aspartate carbamoyltransferase catalytic subunit: EM308_12525.
* L-Aspartate => N-(L-Arginino)succinate. ATP + L-Citrulline + L-Aspartate <=> AMP + Diphosphate + N-(L-Arginino)succinate (R01954, EC 6.3.4.5). Catalysed by argininosuccinate synthase: EM308_14700.
* N-(L-Arginino)succinate => Fumarate. N-(L-Arginino)succinate <=> Fumarate + L-Arginine (R01086, EC 4.3.2.1). Catalysed by argininosuccinate lyase: EM308_14745.
